Folate transport and metabolism - Xanthomonas campestris pv. campestris ATCC 33913
KEGG pathway xcc04981
Organism: Xanthomonas campestris pv. campestris ATCC 33913 (Prokaryotes > Bacteria > other Gammaproteobacteria > Xanthomonas)
Genes are placed on KEGG's reference pathway by orthology. The organism may not use every step.
Class: Organismal Systems > Digestive system

[Genes]
- XCC3263: conserved hypothetical protein [K01934; EC 6.3.3.2]
- folA (XCC0788): dihydrofolate reductase type III [K00287; EC 1.5.1.3]
- glyA (XCC0690): serine hydroxymethyltransferase [K00600; EC 2.1.2.1]
- thyA (XCC0787): thymidylate synthase [K00560; EC 2.1.1.45]
- mmuM (XCC1344): homocysteine S-methyltransferase [K00547; EC 2.1.1.10]
- metH2 (XCC1511): 5-methyltetrahydrofolate-homocysteine methyltransferase [K00548; EC 2.1.1.13]
- metH1 (XCC1512): 5-methyltetrahydrofolate-homocysteine methyl transferase [K00548; EC 2.1.1.13]
